Streptococcus gordonii CW

Carbohydrate-active enzymes of this genome, by CAZy family (locus or protein name [GenBank protein]).
Taxonomy ID: 1302
Lineage: cellular organisms; Bacteria; Bacillati; Bacillota; Bacilli; Lactobacillales; Streptococcaceae; Streptococcus
Glycoside Hydrolases (GH) in 32 proteins; GlycosylTransferases (GT) in 28 proteins; Carbohydrate Esterases (CE) in 2 proteins; Carbohydrate-Binding Modules (CBM) in 13 proteins

GH1
  OFA61_08895 [WAM20769.1]
  OFA61_07495 (LacG) [WAM20504.1]
  OFA61_01470 [WAM21389.1]
  OFA61_01415 [WAM21378.1]
GH2+CBM71+CBM71
  OFA61_07370 (BgaA) [WAM20479.1]
GH13
  OFA61_05320 [WAM20100.1]
  OFA61_08190 (TreC) [WAM20637.1]
GH20
  OFA61_08930 [WAM20776.1]
GH20+GH20
  OFA61_02050 (StrH) [WAM22121.1]
GH23
  OFA61_05690 [WAM20170.1]
  OFA61_04355 [WAM21932.1]
GH25
  OFA61_03670 [WAM21804.1]
  OFA61_10255 [WAM21007.1]
GH29
  OFA61_00700 [WAM21248.1]
  OFA61_08955 [WAM20781.1]
GH32
  OFA61_09425 [WAM20869.1]
  OFA61_06450 [WAM20306.1]
GH35
  OFA61_00210 [WAM21151.1]
GH38
  OFA61_08940 [WAM20778.1]
GH70
  OFA61_02460 [WAM21577.1]
GH73
  OFA61_05635 [WAM20160.1]
GH77
  OFA61_00515 (MalQ) [WAM21211.1]
GH85+CBM32
  OFA61_01030 [WAM21305.1]
GH92
  OFA61_08950 [WAM20780.1]
GH125
  OFA61_08945 [WAM20779.1]
GH170
  OFA61_08135 [WAM20626.1]
GT2
  OFA61_10285 [WAM21013.1]
  OFA61_05055 [WAM22060.1]
  OFA61_01585 [WAM21411.1]
  OFA61_05040 [WAM22057.1]
  OFA61_04995 (fragment) [WAM22144.1]
  OFA61_05025 [WAM22054.1]
GT4
  OFA61_03760 [WAM21820.1]
  OFA61_05035 [WAM22056.1]
  OFA61_04795 (GtfA) [WAM22012.1]
  OFA61_01620 (PelF) [WAM21418.1]
  OFA61_03755 [WAM21819.1]
  OFA61_10305 [WAM21017.1]
  OFA61_10300 [WAM21016.1]
GT5
  OFA61_07685 (GlgA) [WAM20541.1]
GT8
  OFA61_04800 (GtfB) [WAM22013.1]
  OFA61_07205 [WAM20448.1]
GT28
  OFA61_03225 [WAM21724.1]
GT35
  OFA61_07680 [WAM20540.1]
  OFA61_00520 (GlgP) [WAM21212.1]
GT51
  OFA61_02850 (Pbp1A) [WAM21654.1]
  OFA61_09780 (Pbp1B) [WAM20934.1]
  OFA61_10235 (Pbp2A) [WAM21003.1]
GT113
  OFA61_10260 [WAM21008.1]
  OFA61_04765 [WAM22006.1]
GT119
  OFA61_03680 [WAM21805.1]
  OFA61_07115 [WAM20431.1]
GT125
  OFA61_10280 [WAM21012.1]
GTnc
  OFA61_05010 [WAM22145.1]
CE4
  OFA61_04665 [WAM21990.1]
CE9
  OFA61_02710 (NagA) [WAM21627.1]
CBM34+GH13
  OFA61_06685 [WAM20350.1]
CBM41+CBM48+GH13
  OFA61_06875 (PulA) [WAM20385.1]
CBM48+GH13
  OFA61_07700 (GlgB) [WAM20544.1]
CBM50
  OFA61_01045 [WAM21308.1]
  OFA61_00105 [WAM21130.1]
  OFA61_00650 [WAM21238.1]
CBM50+GHnc
  OFA61_00090 [WAM22177.1]
CBM66+GH32+CBM66
  OFA61_01950 [WAM21480.1]
CBM68+CBM48+GH13
  OFA61_00485 (PulA) [WAM21205.1]